Methylglyoxal degradation in Bordetella genomosp. 2

Class: Secondary metabolite metabolism. Proteins placed by automatic annotation (unreviewed entries).

Sub-pathway: (R)-lactate from methylglyoxal
Step 1 of 2: lactoylglutathione lyase (EC 4.4.1.5). Genes: CAL24_03800 (A0A261VYC0)
  (R)-S-lactoylglutathione = methylglyoxal + glutathione [RHEA:19069]
Step 2 of 2: hydroxyacylglutathione hydrolase (EC 3.1.2.6). Genes: gloB (CAL24_02960, A0A261VXT9)
  an S-(2-hydroxyacyl)glutathione + H2O = a 2-hydroxy carboxylate + glutathione + H(+) [RHEA:21864]
